Organism: Desulfonatronospira thiodismutans ASO3-1. Proteins placed by automatic annotation (unreviewed entries).

Sub-pathway: 5-phospho-alpha-D-ribose 1-diphosphate from D-ribose 5-phosphate (route I)
Step 1 of 1: ribose-phosphate diphosphokinase (EC 2.7.6.1). Genes: prs (Dthio_PD0202, D6SUA8)
  D-ribose 5-phosphate + ATP = 5-phospho-alpha-D-ribose 1-diphosphate + AMP + H(+) [RHEA:15609]

Pathway: 5-phospho-alpha-D-ribose 1-diphosphate biosynthesis (metabolic intermediate biosynthesis) in Desulfonatronospira thiodismutans ASO3-1.
